N-acetylmuramate degradation in Actinopolyspora biskrensis

Class: Amino-sugar metabolism. Proteins placed by automatic annotation (unreviewed entries).

Member: N-acetylmuramic acid 6-phosphate etherase (EC 4.2.1.126). Genes: murQ (FHR84_003849, A0A852Z3A3)
  N-acetyl-D-muramate 6-phosphate + H2O = N-acetyl-D-glucosamine 6-phosphate + (R)-lactate [RHEA:26410]
